Glycosylphosphatidylinositol-anchor biosynthesis in Mucor plumbeus

Class: Glycolipid biosynthesis. Proteins placed by automatic annotation (unreviewed entries).

Other members. Genes: INT46_002338 (A0A8H7QLD5), INT46_008795 (A0A8H7R1V5), INT46_002247 (A0A8H7R254), INT46_005087 (A0A8H7R2T6), INT46_005867 (A0A8H7R5B8), INT46_002839 (A0A8H7R910), INT46_000542 (A0A8H7RE74), INT46_007090 (A0A8H7RST3), INT46_006184 (A0A8H7UT04), INT46_000269 (A0A8H7UZJ0), INT46_011620 (A0A8H7V1M4), INT46_007177 (A0A8H7V5F8), INT46_002267 (A0A8H7V808), INT46_008004 (A0A8H7VBC0)
